IL20RA
Organism: Macaca mulatta

Ligands in cell-cell communication lists:
1. IL19: listed by ConnectomeDB2025; inferred from the human pair; PMID 11564763, 12351624
2. IL20: listed by ConnectomeDB2025; inferred from the human pair; PMID 11163236, 11564763, 12351624
3. IL24: listed by ConnectomeDB2025; inferred from the human pair; PMID 11564763, 11706020, 12351624, 20061404
4. IL26: listed by ConnectomeDB2025; inferred from the human pair; PMID 14764663